L-proline biosynthesis in Magnetospirillum moscoviense

Class: Amino-acid biosynthesis. Proteins placed by automatic annotation (unreviewed entries).

Sub-pathway: L-glutamate 5-semialdehyde from L-glutamate
Step 1 of 2: glutamate 5-kinase (EC 2.7.2.11). Genes: proB (A6A05_18720, A0A178N240)
  L-glutamate + ATP = L-glutamyl 5-phosphate + ADP [RHEA:14877]
Step 2 of 2: glutamate-5-semialdehyde dehydrogenase (EC 1.2.1.41). Genes: proA (A6A05_18715, A0A178MZV7)
  L-glutamate 5-semialdehyde + phosphate + NADP(+) = L-glutamyl 5-phosphate + NADPH + H(+) [RHEA:19541]

Sub-pathway: L-proline from L-glutamate 5-semialdehyde
Step 1 of 1: pyrroline-5-carboxylate reductase (EC 1.5.1.2). Genes: proC (A6A05_09735, A0A178MTW6)
  L-proline + NADP(+) = (S)-1-pyrroline-5-carboxylate + NADPH + 2 H(+) [RHEA:14109]
  L-proline + NAD(+) = (S)-1-pyrroline-5-carboxylate + NADH + 2 H(+) [RHEA:14105]
